D-alanine biosynthesis in Lipingzhangella halophila

Class: Amino-acid biosynthesis. Proteins placed by automatic annotation (unreviewed entries).

Sub-pathway: D-alanine from L-alanine
Step 1 of 1: alanine racemase (EC 5.1.1.1). Genes: F4561_000226 (A0A7W7RCD7)
  L-alanine = D-alanine [RHEA:20249]
